Organism: Actinidia chinensis
Source: MapMan bin assignment (PLAZA 5.0)

Genes assigned to this bin (3):
- Actinidia01707
- Actinidia04981
- Actinidia33055

MapMan bin: Carbohydrate metabolism > fermentation > acetic acid biosynthesis > aldehyde dehydrogenase (ALDH2B)
Identifier: 3.11.1.3
Parent bin: Carbohydrate metabolism > fermentation > acetic acid biosynthesis
